One subsystem of AGORA2 Lachnospiraceae nov ERR2230114, a genome-scale metabolic model of Lachnospiraceae nov ERR2230114, version 2.01: 23 reactions and 15 genes.
Reactions are grouped by the subsystem they have in other AGORA2 strains.

reaction | equation | compartment | EC | gene rule | PMID
(R)-2,3-Dihydroxy-3-methylpentanoate:NADP+ oxidoreductase | (R)-2,3-Dihydroxy-3-methylpentanoate + NADP+ <-> (R)-3-Hydroxy-3-methyl-2-oxopentanoate + H+ + NADPH | cytoplasm | 1.1.1.86 | ERR2230114.contigs.RAST.CDS.1852 or ERR2230114.contigs.RAST.CDS.186 or ERR2230114.contigs.RAST.CDS.569 or ERR2230114.contigs.RAST.CDS.1274 | -
(S)-2-Aceto-2-hydroxybutanoate isomerase | (S)-2-Aceto-2-hydroxybutanoate <-> (R)-3-Hydroxy-3-methyl-2-oxopentanoate | cytoplasm | 1.1.1.86, 5.4.99.3 | ERR2230114.contigs.RAST.CDS.1274 or ERR2230114.contigs.RAST.CDS.569 or ERR2230114.contigs.RAST.CDS.186 or ERR2230114.contigs.RAST.CDS.1852 | -
acyl-CoA dehydrogenase (Isobutiryl-CoA) | 2 isobutyryl-CoA(4-) + O2 -> 2 2-Methylprop-2-enoyl-CoA + 2 H2O | cytoplasm | 1.3.8.1 | ERR2230114.contigs.RAST.CDS.1375 | -
dihydroxy-acid dehydratase (2,3-dihydroxy-3-methylbutanoate) | (R)-2,3-Dihydroxy-3-methylbutanoate -> 3-methyl-2-oxobutanoate + H2O | cytoplasm | 4.2.1.9 | ERR2230114.contigs.RAST.CDS.1555 | -
3-methyl-2-oxobutanoate synthase | 3-Carboxy-3-hydroxy-4-methylpentanoate + CoA + H+ <-> 3-methyl-2-oxobutanoate + Acetyl-CoA + H2O | cytoplasm | 2.3.3.13, 4.1.3.12 | ERR2230114.contigs.RAST.CDS.2125 | -
Valine Transaminase | 2-Oxoglutarate + L-valine <-> 3-methyl-2-oxobutanoate + L-glutamate | cytoplasm | 2.6.1.42, 2.6.1.6 | ERR2230114.contigs.RAST.CDS.1384 | -
Isoleucine Transaminase | 2-Oxoglutarate + L-isoleucine <-> 3-methyl-2-oxopentanoate + L-glutamate | cytoplasm | 2.6.1.42 | ERR2230114.contigs.RAST.CDS.1384 | -
2-oxoisovalerate dehydrogenase (acylating; 3-methyl-2-oxopentanoate) | 3-methyl-2-oxopentanoate + CoA + NAD+ -> 2-methylbutanoyl-CoA(4-) + CO2 + NADH | cytoplasm | 1.2.1.25 | - | -
(S)-2-methylbutanoyl-CoA:oxygen 2,3-oxidoreductase | 2 2-methylbutanoyl-CoA(4-) + O2 -> 2 2-methylcrotonoyl-CoA(4-) + 2 H2O | cytoplasm | 1.3.8.1 | ERR2230114.contigs.RAST.CDS.1375 | -
Leucine Transaminase | 2-Oxoglutarate + L-leucine <-> 4-methyl-2-oxopentanoate + L-glutamate | cytoplasm | 2.6.1.42, 2.6.1.6, 2.6.1.67 | ERR2230114.contigs.RAST.CDS.1384 | -
2-oxoisovalerate dehydrogenase (acylating; 4-methyl-2-oxopentaoate) | 4-methyl-2-oxopentanoate + CoA + NAD+ <-> CO2 + Isovaleryl-CoA + NADH | cytoplasm | 1.2.1.25 | - | -
Dihydroxy-acid dehydratase (2,3-dihydroxy-3-methylpentanoate) | (R)-2,3-Dihydroxy-3-methylpentanoate -> 3-methyl-2-oxopentanoate + H2O | cytoplasm | 4.2.1.9 | ERR2230114.contigs.RAST.CDS.1555 | -
3 hydroxyisobutyrate dehydrogenase | 3-hydroxy-2-methylpropanoate + NAD+ -> 2-methyl-3-oxopropanoate + H+ + NADH | cytoplasm | 1.1.1.31 | ERR2230114.contigs.RAST.CDS.1376 | -
3-isopropylmalate dehydrogenase (EC 1.1.1.85) | 3-Carboxy-2-hydroxy-4-methylpentanoate + NAD+ <-> 3-Carboxy-4-methyl-2-oxopentanoate + H+ + NADH | cytoplasm | 1.1.1.85 | ERR2230114.contigs.RAST.CDS.1554 | -
3-isopropylmalate dehydratase | 3-Carboxy-2-hydroxy-4-methylpentanoate <-> 2-Isopropylmaleate + H2O | cytoplasm | 4.2.1.33 | ERR2230114.contigs.RAST.CDS.1842 or ERR2230114.contigs.RAST.CDS.1843 or (ERR2230114.contigs.RAST.CDS.1843 and ERR2230114.contigs.RAST.CDS.1842) | -
2-isopropylmalate hydratase | 2-Isopropylmaleate + H2O <-> 3-Carboxy-3-hydroxy-4-methylpentanoate | cytoplasm | 4.2.1.33 | ERR2230114.contigs.RAST.CDS.1842 or ERR2230114.contigs.RAST.CDS.1843 or (ERR2230114.contigs.RAST.CDS.1842 and ERR2230114.contigs.RAST.CDS.1843) | -
ketol-acid reductoisomerase (2,3-dihydroxy-3-methylbutanoate) | (R)-2,3-Dihydroxy-3-methylbutanoate + NADP+ <-> (S)-2-Acetolactate + H+ + NADPH | cytoplasm | 1.1.1.86 | ERR2230114.contigs.RAST.CDS.1852 or ERR2230114.contigs.RAST.CDS.186 or ERR2230114.contigs.RAST.CDS.569 or ERR2230114.contigs.RAST.CDS.1274 | -
2-Acetolactate pyruvate-lyase (carboxylating) | (S)-2-Acetolactate + Thiamine diphosphate <-> Hydroxy ethyl Thiamin diphosphate + Pyruvate | cytoplasm | 2.2.1.6 | ERR2230114.contigs.RAST.CDS.1275 and ERR2230114.contigs.RAST.CDS.1556 | -
(S)-2-Aceto-2-hydroxybutanoate pyruvate-lyase (carboxylating) | 2-Oxobutanoate + Hydroxy ethyl Thiamin diphosphate <-> (S)-2-Aceto-2-hydroxybutanoate + Thiamine diphosphate | cytoplasm | 2.2.1.6 | ERR2230114.contigs.RAST.CDS.1275 and ERR2230114.contigs.RAST.CDS.1556 | -
pyruvatethiamin diphosphate acetaldehydetransferase | H+ + Pyruvate + Thiamine diphosphate -> CO2 + Hydroxy ethyl Thiamin diphosphate | cytoplasm | 2.2.1.6 | ERR2230114.contigs.RAST.CDS.1556 and ERR2230114.contigs.RAST.CDS.1275 | -
(S)-2-Acetolactate isomerase | (S)-2-Acetolactate <-> 2-Oxo-3-hydroxyisovalerate | cytoplasm | 5.4.99.3, 1.1.1.86 | ERR2230114.contigs.RAST.CDS.569 or ERR2230114.contigs.RAST.CDS.1274 or ERR2230114.contigs.RAST.CDS.1852 or ERR2230114.contigs.RAST.CDS.186 | -
ketol-acid reductoisomerase (2,3-dihydroxy-3-methylbutanoate) | (R)-2,3-Dihydroxy-3-methylbutanoate + NADP+ <-> 2-Oxo-3-hydroxyisovalerate + H+ + NADPH | cytoplasm | 1.1.1.86 | ERR2230114.contigs.RAST.CDS.186 or ERR2230114.contigs.RAST.CDS.1852 or ERR2230114.contigs.RAST.CDS.1274 or ERR2230114.contigs.RAST.CDS.569 | -
2-Methylacetyl-CoA thiolase | 2-methylacetoacetyl-CoA(4-) + CoA -> Acetyl-CoA + Propanoyl-CoA | cytoplasm | 2.3.1.16 | ERR2230114.contigs.RAST.CDS.1378 | -

Genes: ERR2230114.contigs.RAST.CDS.1852, ERR2230114.contigs.RAST.CDS.186, ERR2230114.contigs.RAST.CDS.569, ERR2230114.contigs.RAST.CDS.1274, ERR2230114.contigs.RAST.CDS.2125, ERR2230114.contigs.RAST.CDS.1275, ERR2230114.contigs.RAST.CDS.1556, ERR2230114.contigs.RAST.CDS.1375, ERR2230114.contigs.RAST.CDS.1555, ERR2230114.contigs.RAST.CDS.1376, ERR2230114.contigs.RAST.CDS.1384, ERR2230114.contigs.RAST.CDS.1554, ERR2230114.contigs.RAST.CDS.1842, ERR2230114.contigs.RAST.CDS.1843, ERR2230114.contigs.RAST.CDS.1378

Subsystem: Valine, leucine, and isoleucine metabolism